One subsystem of pAo_NRRL_5592 (panAsp-GEM), a genome-scale metabolic model of Aspergillus oryzae: 59 reactions and 18 genes.

1. S-methyl-5-thioadenosine phosphorylase, EC 2.4.2.1
   deoxyinosine + phosphate <-> 2-deoxyribose 1-phosphate + hypoxanthine  (cytoplasm)
   Genes: cluster_3317

2. S-methyl-5-thioadenosine phosphorylase, EC 2.4.2.1
   hypoxanthine + D-ribose 1-phosphate <-> inosine + phosphate  (cytoplasm)
   Genes: cluster_3317

3. Adenosine kinase, EC 2.7.1.73
   ATP + inosine -> ADP + IMP  (cytoplasm)
   Genes: cluster_11822

4. 5-nucleotidase, EC 3.1.3.5
   IMP + H2O -> inosine + phosphate  (cytoplasm)
   Genes: cluster_847

5. Xanthine-guanine phosphoribosyltransferase, EC 2.4.2.8
   hypoxanthine + 5-phospho-alpha-D-ribose 1-diphosphate -> IMP + diphosphate  (cytoplasm)
   Genes: cluster_14428

6. S-methyl-5-thioadenosine phosphorylase, EC 2.4.2.1
   deoxyadenosine + phosphate <-> adenine + 2-deoxyribose 1-phosphate  (cytoplasm)
   Genes: cluster_3317

7. Adenine phosphoribosyltransferase, EC 2.4.2.7
   adenine + 5-phospho-alpha-D-ribose 1-diphosphate -> AMP + diphosphate  (cytoplasm)
   Genes: cluster_14760

8. S-methyl-5-thioadenosine phosphorylase, EC 2.4.2.1
   adenine + D-ribose 1-phosphate <-> adenosine + phosphate  (cytoplasm)
   Genes: cluster_3317

9. Adenosine deaminase, EC 3.5.4.4
   adenosine + H2O -> inosine + NH3  (cytoplasm)
   Genes: cluster_10778 or cluster_11909 or cluster_2909

10. Purine nucleosidase, EC 3.2.2.1
   adenosine + H2O -> adenine + D-ribose  (cytoplasm)
   Genes: cluster_7713

11. Adenosine deaminase, EC 3.5.4.2
   adenine + H2O -> hypoxanthine + NH3  (cytoplasm)
   Genes: cluster_11909

12. Adenosine kinase, EC 2.7.1.20
   adenosine + ATP -> ADP + AMP  (cytoplasm)
   Genes: cluster_11822

13. S-methyl-5-thioadenosine phosphorylase, EC 2.4.2.1
   deoxyguanosine + phosphate <-> 2-deoxyribose 1-phosphate + guanine  (cytoplasm)
   Genes: cluster_3317

14. S-methyl-5-thioadenosine phosphorylase, EC 2.4.2.1
   guanosine + phosphate <-> guanine + D-ribose 1-phosphate  (cytoplasm)
   Genes: cluster_3317

15. Xanthine-guanine phosphoribosyltransferase, EC 2.4.2.8
   guanine + 5-phospho-alpha-D-ribose 1-diphosphate -> GMP + diphosphate  (cytoplasm)
   Genes: cluster_14428

16. 5-nucleotidase, EC 3.1.3.5
   GMP + H2O -> guanosine + phosphate  (cytoplasm)
   Genes: cluster_847

17. Purine nucleosidase, EC 3.2.2.1
   guanosine + H2O -> guanine + D-ribose  (cytoplasm)
   Genes: cluster_7713

18. Adenosine kinase, EC 2.7.1.73
   ATP + guanosine -> ADP + GMP  (cytoplasm)
   Genes: cluster_11822

19. S-methyl-5-thioadenosine phosphorylase, EC 2.4.2.1
   D-ribose 1-phosphate + xanthine <-> phosphate + xanthosine  (cytoplasm)
   Genes: cluster_3317

20. Xanthine-guanine phosphoribosyltransferase, EC 2.4.2.22
   5-phospho-alpha-D-ribose 1-diphosphate + xanthine -> diphosphate + xanthosine 5'-phosphate  (cytoplasm)
   Genes: cluster_14428

21. 5-nucleotidase, EC 3.1.3.5
   xanthosine 5'-phosphate + H2O -> phosphate + xanthosine  (cytoplasm)
   Genes: cluster_847

22. Adenylate kinase, EC 2.7.4.3
   AMP + ATP <-> 2 ADP  (cytoplasm)
   Genes: cluster_14819 or cluster_15188

23. Adenylate kinase, EC 2.7.4.3
   AMP + GTP <-> ADP + GDP  (cytoplasm)
   Genes: cluster_14819

24. Adenylate kinase, EC 2.7.4.3
   AMP + ATP <-> 2 ADP  (mitochondrion)
   Genes: cluster_15188

25. Adenylate kinase, EC 2.7.4.3
   AMP + GTP <-> ADP + GDP  (mitochondrion)
   Genes: cluster_15188

26. Adenylate kinase, EC 2.7.4.3
   AMP + ITP <-> ADP + IDP  (mitochondrion)
   Genes: cluster_15188

27. Nucleoside diphosphate kinase, EC 2.7.4.6
   ATP + UDP <-> ADP + UTP  (cytoplasm)
   Genes: cluster_17905

28. Ribonucleoside-triphosphate reductase, EC 1.17.4.2
   thioredoxin dithiol + UTP -> dUTP + thioredoxin disulfide  (cytoplasm)
   Genes: cluster_10561

29. Nucleoside diphosphate kinase, EC 2.7.4.6
   ATP + dUDP <-> ADP + dUTP  (cytoplasm)
   Genes: cluster_17905

30. Nucleoside diphosphate kinase, EC 2.7.4.6
   ATP + GDP <-> ADP + GTP  (cytoplasm)
   Genes: cluster_17905

31. Adenylate kinase, EC 2.7.4.11
   ATP + dAMP <-> ADP + dADP  (cytoplasm)
   Genes: cluster_14819 or cluster_15188

32. Nucleoside diphosphate kinase, EC 2.7.4.6
   ATP + dADP <-> ADP + dATP  (cytoplasm)
   Genes: cluster_17905

33. Pyrimidine-5-nucleotide nucleosidase, EC 3.2.2.10
   CMP + H2O -> cytosine + D-ribose 5-phosphate  (cytoplasm)

34. 5-nucleotidase, EC 3.1.3.5
   dUMP + H2O -> deoxyuridine + phosphate  (cytoplasm)
   Genes: cluster_847

35. 5-nucleotidase, EC 3.1.3.5
   dTMP + H2O -> thymidine + phosphate  (cytoplasm)
   Genes: cluster_847

36. 5-nucleotidase, EC 3.1.3.5
   dAMP + H2O -> deoxyadenosine + phosphate  (cytoplasm)
   Genes: cluster_847

37. 5-nucleotidase, EC 3.1.3.5
   dGMP + H2O -> deoxyguanosine + phosphate  (cytoplasm)
   Genes: cluster_847

38. 5-nucleotidase, EC 3.1.3.5
   dCMP + H2O -> deoxycytidine + phosphate  (cytoplasm)
   Genes: cluster_847

39. 5-nucleotidase, EC 3.1.3.5
   CMP + H2O -> cytidine + phosphate  (cytoplasm)
   Genes: cluster_847

40. 5-nucleotidase, EC 3.1.3.5
   AMP + H2O -> adenosine + phosphate  (cytoplasm)
   Genes: cluster_847

41. Ribonucleoside-diphosphate reductase, EC 1.17.4.1
   ADP + thioredoxin dithiol -> dADP + thioredoxin disulfide  (cytoplasm)
   Genes: cluster_3126

42. Ribonucleoside-diphosphate reductase, EC 1.17.4.1
   GDP + thioredoxin dithiol -> dGDP + thioredoxin disulfide  (cytoplasm)
   Genes: cluster_3126

43. Nucleoside diphosphate kinase, EC 2.7.4.6
   ATP + dGDP <-> ADP + dGTP  (cytoplasm)
   Genes: cluster_17905

44. Ribonucleoside-diphosphate reductase, EC 1.17.4.1
   thioredoxin dithiol + UDP -> dUDP + thioredoxin disulfide  (cytoplasm)
   Genes: cluster_3126

45. Ribonucleoside-triphosphate reductase, EC 1.17.4.2
   ATP + thioredoxin dithiol -> dATP + thioredoxin disulfide  (cytoplasm)
   Genes: cluster_10561

46. Ribonucleoside-triphosphate reductase, EC 1.17.4.2
   GTP + thioredoxin dithiol -> dGTP + thioredoxin disulfide  (cytoplasm)
   Genes: cluster_10561

47. Nucleoside diphosphatase, EC 3.6.1.6
   H2O + UDP -> phosphate + UMP  (cytoplasm)
   Genes: cluster_4462 or cluster_6798

48. 5-nucleotidase, EC 3.1.3.5
   UMP + H2O -> phosphate + uridine  (cytoplasm)
   Genes: cluster_847

49. Nucleoside diphosphatase, EC 3.6.1.6
   GDP + H2O -> GMP + phosphate  (cytoplasm)
   Genes: cluster_4462 or cluster_6798

50. Thymidylate kinase, EC 2.7.4.9
   ATP + dTMP <-> ADP + dTDP  (cytoplasm)
   Genes: cluster_15783

51. Nucleoside diphosphate kinase, EC 2.7.4.6
   ATP + dTDP <-> ADP + dTTP  (cytoplasm)
   Genes: cluster_17905

52. Uridylate kinase, EC 2.7.4.14
   ATP + dCMP <-> ADP + dCDP  (cytoplasm)
   Genes: cluster_15353

53. Nucleoside diphosphate kinase, EC 2.7.4.6
   ATP + dCDP <-> ADP + dCTP  (cytoplasm)
   Genes: cluster_17905

54. Uridylate kinase, EC 2.7.4.14
   ATP + CMP <-> ADP + CDP  (cytoplasm)
   Genes: cluster_15353

55. Nucleoside diphosphate kinase, EC 2.7.4.6
   ATP + CDP <-> ADP + CTP  (cytoplasm)
   Genes: cluster_17905

56. Ribonucleoside-triphosphate reductase, EC 1.17.4.2
   CTP + thioredoxin dithiol -> dCTP + thioredoxin disulfide  (cytoplasm)
   Genes: cluster_10561

57. Ribonucleoside-diphosphate reductase, EC 1.17.4.1
   CDP + thioredoxin dithiol -> dCDP + thioredoxin disulfide  (cytoplasm)
   Genes: cluster_3126

58. Adenylate kinase, EC 2.7.4.3
   AMP + ITP <-> ADP + IDP  (cytoplasm)
   Genes: cluster_14819

59. Nucleoside diphosphate kinase, EC 2.7.4.6
   ATP + IDP <-> ADP + ITP  (cytoplasm)
   Genes: cluster_17905

Genes: cluster_14760, cluster_10778, cluster_11909, cluster_2909, cluster_3317, cluster_14428, cluster_7713, cluster_11822, cluster_14819, cluster_15188, cluster_17905, cluster_847, cluster_3126, cluster_10561, cluster_4462, cluster_6798, cluster_15783, cluster_15353

Subsystem: Nucleotide salvage pathway